Organism: Legionella busanensis. Proteins placed by automatic annotation (unreviewed entries).

Sub-pathway: L-serine from 3-phospho-D-glycerate
Step 2 of 3: phosphoserine transaminase (EC 2.6.1.52). Genes: serC (NCTC13316_01447, A0A378JT50)
  O-phospho-L-serine + 2-oxoglutarate = 3-phosphooxypyruvate + L-glutamate [RHEA:14329]
  4-(phosphooxy)-L-threonine + 2-oxoglutarate = (R)-3-hydroxy-2-oxo-4-phosphooxybutanoate + L-glutamate [RHEA:16573]

Pathway: L-serine biosynthesis (amino-acid biosynthesis) in Legionella busanensis.
